Pyrimidine salvage in Aquisalimonas 2447

Genome GCF_012044895.1 (Gammaproteobacteria); 4 of 11 orthologous groups present.

- SsnA, Cytosine deaminase (COG0402; EC 3.5.4.1): KU884_RS04965 (WP_167781578.1, 439 aa), KU884_RS05985 (WP_167781779.1, 442 aa)
  cytosine + H2O + H(+) = uracil + NH4(+)
- PyrR, Uracil phosphoribosyltransferase (COG2065; EC 2.4.2.9): KU884_RS02535 (WP_167781147.1, 168 aa)
  UMP + diphosphate = 5-phospho-alpha-D-ribose 1-diphosphate + uracil
- Udk, Uridine kinase (COG0572; EC 2.7.1.48): KU884_RS12545 (WP_167782942.1, 343 aa)
  (1) uridine + ATP = UMP + ADP + H(+). (2) cytidine + ATP = CMP + ADP + H(+)
- NrdA, Ribonucleotide reductase alpha subunit (COG0209; EC 1.17.4.1): KU884_RS02725 (WP_167781181.1, 1159 aa)
  a 2'-deoxyribonucleoside 5'-diphosphate + [thioredoxin]-disulfide + H2O = a ribonucleoside 5'-diphosphate + [thioredoxin]-dithiol
Not found in this genome: Cdd (COG0295), Upp (COG0035), DeoA (COG0213), NrdB (COG0208), Tdk (COG1435), Udp (COG2820), URH1 (COG1957)
